A KEGG organism pathway
Organism: Pseudolabrys taiwanensis (Prokaryotes > Bacteria > Alphaproteobacteria > Pseudolabrys)
The steps and any description are KEGG's general ones. This genome's genes are matched to them by orthology.

Reactions:
* 2-Hydroxymuconate <=> gamma-Oxalocrotonate (R03966, EC 5.3.2.6). Catalysed by 4-oxalocrotonate tautomerase: DW352_00405, DW352_03400.
* gamma-Oxalocrotonate => 2-Hydroxy-2,4-pentadienoate. gamma-Oxalocrotonate <=> 2-Hydroxy-2,4-pentadienoate + CO2 (R02602, EC 4.1.1.77). Catalysed by 2-oxo-3-hexenedioate decarboxylase: DW352_14620.

The pathway described above: Dioxin degradation - Pseudolabrys taiwanensis
KEGG pathway ptaw00621
Class: Metabolism > Xenobiotics biodegradation and metabolism
